Cell cycle organisation > organellar DNA replication > DNA gyrase complex > subunit A
Oryza sativa Kitaake, MapMan bin assignment (PLAZA 5.0)

Identifier: 13.5.3.1
Parent bin: Cell cycle organisation > organellar DNA replication > DNA gyrase complex

Genes assigned to this bin (1):
- OsKitaake03g387600
